Homologous recombination - Janthinobacterium aestuarii
KEGG pathway jae03440
Organism: Janthinobacterium aestuarii (Prokaryotes > Bacteria > Betaproteobacteria > Janthinobacterium)
The steps and any description are KEGG's general ones. This genome's genes are matched to them by orthology.
Only part of this genome's gene assignments is listed here.
Class: Genetic Information Processing > Replication and repair

[Genes]
  pnp (OPV09_21160): polyribonucleotide nucleotidyltransferase [K00962; EC 2.7.7.8]
  ruvC (OPV09_05290): crossover junction endodeoxyribonuclease RuvC [K01159; EC 3.1.21.10]
  dnaG (OPV09_25080): DNA primase [K02316; EC 2.7.7.101]
  polA (OPV09_05430): DNA polymerase I [K02335; EC 2.7.7.7]
  dnaE (OPV09_24905): DNA polymerase III subunit alpha [K02337; EC 2.7.7.7]
  dnaN (OPV09_00010): DNA polymerase III subunit beta [K02338; EC 2.7.7.7]
  holA (OPV09_27560): DNA polymerase III subunit delta [K02340; EC 2.7.7.7]
  OPV09_14560: 3'-5' exonuclease [K02342; EC 2.7.7.7]
  dnaQ (OPV09_17785): DNA polymerase III subunit epsilon [K02342; EC 2.7.7.7]
  dnaX (OPV09_09380): DNA polymerase III subunit gamma/tau [K02343; EC 2.7.7.7]
  priB (OPV09_22480): primosomal replication protein N [K02686]
  ssb (OPV09_00230): single-strand DNA-binding protein [K03111]
  ruvB (OPV09_05300): holliday junction DNA helicase RuvB [K03551; EC 5.6.2.4]
  recA (OPV09_26930): recombination protein RecA [K03553]
  recX (OPV09_26925): regulatory protein [K03565]
  recD (OPV09_12650): exodeoxyribonuclease V alpha subunit [K03581; EC 3.1.11.5]
  recB (OPV09_12645): exodeoxyribonuclease V beta subunit [K03582; EC 3.1.11.5]
  recC (OPV09_12640): exodeoxyribonuclease V gamma subunit [K03583; EC 3.1.11.5]
  recO (OPV09_20240): DNA repair protein RecO (recombination protein O) [K03584]
  recN (OPV09_27145): DNA repair protein RecN (Recombination protein N) [K03631]
  recQ (OPV09_27325): DNA helicase RecQ [K03654; EC 5.6.2.4]
  recG (OPV09_28070): ATP-dependent DNA helicase RecG [K03655; EC 5.6.2.4]
  recJ (OPV09_18190): single-stranded-DNA-specific exonuclease [K07462; EC 3.1.-.-]
